A KEGG organism pathway
Organism: Methylocystis sp. MJC1 (Prokaryotes > Bacteria > Alphaproteobacteria > Methylocystis)
The steps and any description are KEGG's general ones. This genome's genes are matched to them by orthology.
Only part of this genome's gene assignments is listed here.

[Reactions]
  L-Tyrosine => L-Tyrosyl-tRNA(Tyr). ATP + L-Tyrosine + tRNA(Tyr) <=> AMP + Diphosphate + L-Tyrosyl-tRNA(Tyr) (R02918, EC 6.1.1.1). Catalysed by tyrosyl-tRNA synthetase: tyrS (OGR47_07735).
  L-Alanine => L-Alanyl-tRNA. ATP + L-Alanine + tRNA(Ala) <=> AMP + Diphosphate + L-Alanyl-tRNA (R03038, EC 6.1.1.7). Catalysed by alanyl-tRNA synthetase: alaS (OGR47_16845).
  L-Arginine => L-Arginyl-tRNA(Arg). ATP + L-Arginine + tRNA(Arg) <=> AMP + Diphosphate + L-Arginyl-tRNA(Arg) (R03646, EC 6.1.1.19). Catalysed by arginyl-tRNA synthetase: argS (OGR47_07215).
  L-Asparaginyl-tRNA(Asn) => L-Aspartyl-tRNA(Asn). L-Asparaginyl-tRNA(Asn) + L-Glutamate + Orthophosphate + ADP <=> L-Aspartyl-tRNA(Asn) + L-Glutamine + ATP + H2O (R04212, EC 6.3.5.6). Catalysed by aspartyl-tRNA(Asn)/glutamyl-tRNA(Gln) amidotransferase subunit A: gatA (OGR47_08385); aspartyl-tRNA(Asn)/glutamyl-tRNA(Gln) amidotransferase subunit B: gatB (OGR47_08400); aspartyl-tRNA(Asn)/glutamyl-tRNA(Gln) amidotransferase subunit C: gatC (OGR47_08380).
  L-Cysteine => L-Cysteinyl-tRNA(Cys). ATP + L-Cysteine + tRNA(Cys) <=> AMP + Diphosphate + L-Cysteinyl-tRNA(Cys) (R03650, EC 6.1.1.16). Catalysed by cysteinyl-tRNA synthetase: cysS (OGR47_07035).
  Glutaminyl-tRNA => L-Glutamyl-tRNA(Gln). Glutaminyl-tRNA + L-Glutamate + Orthophosphate + ADP <=> L-Glutamyl-tRNA(Gln) + L-Glutamine + ATP + H2O (R03905, EC 6.3.5.7). Catalysed by aspartyl-tRNA(Asn)/glutamyl-tRNA(Gln) amidotransferase subunit A: gatA; aspartyl-tRNA(Asn)/glutamyl-tRNA(Gln) amidotransferase subunit B: gatB; aspartyl-tRNA(Asn)/glutamyl-tRNA(Gln) amidotransferase subunit C: gatC.
  Glycine => Glycyl-tRNA(Gly). ATP + Glycine + tRNA(Gly) <=> AMP + Diphosphate + Glycyl-tRNA(Gly) (R03654, EC 6.1.1.14). Catalysed by glycyl-tRNA synthetase alpha chain: OGR47_03210; glycyl-tRNA synthetase beta chain: glyS (OGR47_11735).
  L-Histidine => L-Histidyl-tRNA(His). ATP + L-Histidine + tRNA(His) <=> AMP + Diphosphate + L-Histidyl-tRNA(His) (R03655, EC 6.1.1.21). Catalysed by histidyl-tRNA synthetase: hisS (OGR47_17860).
  L-Isoleucine => L-Isoleucyl-tRNA(Ile). ATP + L-Isoleucine + tRNA(Ile) <=> AMP + Diphosphate + L-Isoleucyl-tRNA(Ile) (R03656, EC 6.1.1.5). Catalysed by isoleucyl-tRNA synthetase: ileS (OGR47_18630).
  L-Leucine => L-Leucyl-tRNA. ATP + L-Leucine + tRNA(Leu) <=> AMP + Diphosphate + L-Leucyl-tRNA (R03657, EC 6.1.1.4). Catalysed by leucyl-tRNA synthetase: leuS (OGR47_06060).
  L-Lysine => L-Lysyl-tRNA. ATP + L-Lysine + tRNA(Lys) <=> AMP + Diphosphate + L-Lysyl-tRNA (R03658, EC 6.1.1.6). Catalysed by lysyl-tRNA synthetase, class I: OGR47_00005.
  L-Methionine => L-Methionyl-tRNA. ATP + L-Methionine + tRNA(Met) <=> AMP + Diphosphate + L-Methionyl-tRNA (R03659, EC 6.1.1.10). Catalysed by methionyl-tRNA synthetase: metG (OGR47_09660).
  L-Methionyl-tRNA + 10-Formyltetrahydrofolate <=> Tetrahydrofolate + N-Formylmethionyl-tRNA (R03940, EC 2.1.2.9). Catalysed by methionyl-tRNA formyltransferase: fmt (OGR47_00635).
  L-Phenylalanine => L-Phenylalanyl-tRNA(Phe). ATP + L-Phenylalanine + tRNA(Phe) <=> AMP + Diphosphate + L-Phenylalanyl-tRNA(Phe) (R03660, EC 6.1.1.20). Catalysed by phenylalanyl-tRNA synthetase alpha chain: pheS (OGR47_03890); phenylalanyl-tRNA synthetase beta chain: pheT (OGR47_03880).
  L-Proline => L-Prolyl-tRNA(Pro). ATP + L-Proline + tRNA(Pro) <=> AMP + Diphosphate + L-Prolyl-tRNA(Pro) (R03661, EC 6.1.1.15). Catalysed by prolyl-tRNA synthetase: OGR47_10670.
  L-Serine => L-Seryl-tRNA(Ser). ATP + L-Serine + tRNA(Ser) <=> AMP + Diphosphate + L-Seryl-tRNA(Ser) (R03662, EC 6.1.1.11). Catalysed by seryl-tRNA synthetase: serS (OGR47_07270).
  L-Threonine => L-Threonyl-tRNA(Thr). ATP + L-Threonine + tRNA(Thr) <=> AMP + Diphosphate + L-Threonyl-tRNA(Thr) (R03663, EC 6.1.1.3). Catalysed by threonyl-tRNA synthetase: thrS (OGR47_14370).
  L-Tryptophan => L-Tryptophanyl-tRNA(Trp). ATP + L-Tryptophan + tRNA(Trp) <=> AMP + Diphosphate + L-Tryptophanyl-tRNA(Trp) (R03664, EC 6.1.1.2). Catalysed by tryptophanyl-tRNA synthetase: trpS (OGR47_00355), trpS (OGR47_13835).
  L-Valine => L-Valyl-tRNA(Val). ATP + L-Valine + tRNA(Val) <=> AMP + Diphosphate + L-Valyl-tRNA(Val) (R03665, EC 6.1.1.9). Catalysed by valyl-tRNA synthetase: OGR47_14840.
  L-Aspartate => L-Aspartyl-tRNA(Asp). tRNA(Asp) + L-Aspartate + ATP <=> L-Aspartyl-tRNA(Asp) + Diphosphate + AMP (R05577, EC 6.1.1.12). Catalysed by aspartyl-tRNA synthetase: aspS (OGR47_05740).
  L-Glutamate => L-Glutamyl-tRNA(Glu). tRNA(Glu) + L-Glutamate + ATP <=> L-Glutamyl-tRNA(Glu) + Diphosphate + AMP (R05578, EC 6.1.1.17). Catalysed by glutamyl-tRNA synthetase: gltX (OGR47_11065), gltX (OGR47_15090).
  L-Serine => L-Seryl-tRNA(Sec). ATP + L-Serine + tRNA(Sec) <=> AMP + Diphosphate + L-Seryl-tRNA(Sec) (R08218, EC 6.1.1.11). Catalysed by seryl-tRNA synthetase: serS.

[Other genes on the map]
  OGR47_08000: tRNA-Gly [K14225]
  OGR47_10345: tRNA-Trp [K14235]

Name of this pathway: Aminoacyl-tRNA biosynthesis - Methylocystis sp. MJC1
KEGG pathway memc00970
Class: Genetic Information Processing > Translation
